EMBL GEMs Caballeronia sordidicola: Purine and Pyrimidine Biosynthesis
Organism: Caballeronia sordidicola
23 reactions and 25 genes.
The model file names no subsystems; reactions are grouped by the subsystem or pathway that their identifiers have in BiGG, VMH, KEGG or MetaCyc, so a group may be only a fragment of its pathway.

1. Adenylosuccinate synthase (ADSS), EC 6.3.4.4
   L-Aspartate + GTP + IMP -> N6-(1,2-Dicarboxyethyl)-AMP + GDP + 2 H+ + Phosphate  (cytosol)
   Genes: WP_060856282.1

2. Adenylsuccinate lyase (ADSL1r), EC 4.3.2.2
   N6-(1,2-Dicarboxyethyl)-AMP <-> AMP + Fumarate  (cytosol)
   Genes: WP_099050569.1

3. Adenylosuccinate lyase (ADSL2r), EC 4.3.2.2
   (S)-2-[5-Amino-1-(5-phospho-D-ribosyl)imidazole-4-carboxamido]succinate <-> 5-Amino-1-(5-Phospho-D-ribosyl)imidazole-4-carboxamide + Fumarate  (cytosol)
   Genes: WP_099050569.1

4. Phosphoribosylaminoimidazolecarboxamide formyltransferase (AICART), EC 2.1.2.3
   10-Formyltetrahydrofolate + 5-Amino-1-(5-Phospho-D-ribosyl)imidazole-4-carboxamide <-> 5-Formamido-1-(5-phospho-D-ribosyl)imidazole-4-carboxamide + 5,6,7,8-Tetrahydrofolate  (cytosol)
   Genes: WP_060817218.1

5. IMP cyclohydrolase (IMPC), EC 3.5.4.10
   H2O + IMP <-> 5-Formamido-1-(5-phospho-D-ribosyl)imidazole-4-carboxamide  (cytosol)
   Genes: WP_060817218.1

6. Phosphoribosylglycinamide formyltransferase (GARFT), EC 2.1.2.2
   10-Formyltetrahydrofolate + N1-(5-Phospho-D-ribosyl)glycinamide <-> N2-Formyl-N1-(5-phospho-D-ribosyl)glycinamide + H+ + 5,6,7,8-Tetrahydrofolate  (cytosol)
   Genes: WP_060856803.1

7. Phosphoribosylformylglycinamidine synthase (PRFGS), EC 6.3.5.3
   ATP + N2-Formyl-N1-(5-phospho-D-ribosyl)glycinamide + L-Glutamine + H2O -> ADP + 2-(Formamido)-N1-(5-phospho-D-ribosyl)acetamidine + L-Glutamate + H+ + Phosphate  (cytosol)
   Genes: WP_060857211.1

8. Phosphoribosylaminoimidazole synthase (PRAIS), EC 6.3.3.1
   ATP + 2-(Formamido)-N1-(5-phospho-D-ribosyl)acetamidine -> ADP + 5-amino-1-(5-phospho-D-ribosyl)imidazole + 2 H+ + Phosphate  (cytosol)
   Genes: WP_060858874.1

9. Aspartate carbamoyltransferase (ASPCT), EC 2.1.3.2
   L-Aspartate + Carbamoyl phosphate -> N-Carbamoyl-L-aspartate + H+ + Phosphate  (cytosol)
   Genes: WP_060856700.1 or WP_060858447.1

10. Dihydroorotase (DHORTS), EC 3.5.2.3
   (S)-Dihydroorotate + H2O <-> N-Carbamoyl-L-aspartate + H+  (cytosol)
   Genes: WP_060817738.1 or WP_060856700.1 or WP_060858446.1 or WP_099050529.1

11. CTP synthase (glutamine) (CTPS2), EC 6.3.4.2
   ATP + L-Glutamine + H2O + UTP -> ADP + CTP + L-Glutamate + 2 H+ + Phosphate  (cytosol)
   Genes: WP_060816889.1 or WP_060858134.1

12. Dihydoorotic acid dehydrogenase (quinone8) (DHORD2)
   (S)-Dihydroorotate + Ubiquinone-8 -> Orotate + Ubiquinol-8  (cytosol)
   Genes: WP_060856323.1

13. Orotate phosphoribosyltransferase (ORPT), EC 2.4.2.10
   Orotidine 5'-phosphate + Diphosphate <-> Orotate + 5-Phospho-alpha-D-ribose 1-diphosphate  (cytosol)
   Genes: WP_060818336.1

14. Glutamine phosphoribosyldiphosphate amidotransferase (GLUPRT), EC 2.4.2.14
   L-Glutamine + H2O + 5-Phospho-alpha-D-ribose 1-diphosphate -> L-Glutamate + Diphosphate + 5-Phospho-beta-D-ribosylamine  (cytosol)
   Genes: WP_060818464.1

15. Phosphoribosylglycinamide synthase (PRAGSr), EC 6.3.4.13
   ATP + Glycine + 5-Phospho-beta-D-ribosylamine <-> ADP + N1-(5-Phospho-D-ribosyl)glycinamide + H+ + Phosphate  (cytosol)
   Genes: WP_060816960.1

16. GAR transformylase-T (GART), EC 2.1.2.-
   ATP + Formate + N1-(5-Phospho-D-ribosyl)glycinamide -> ADP + N2-Formyl-N1-(5-phospho-D-ribosyl)glycinamide + H+ + Phosphate  (cytosol)
   Genes: WP_060817001.1

17. Dihydroorotic acid (menaquinone-8) (DHORD5)
   (S)-Dihydroorotate + Menaquinone 8 -> Menaquinol 8 + Orotate  (cytosol)
   Genes: WP_060856323.1

18. Dihydoorotic acid dehydrogenase  irreversible (DHORDi), EC 1.3.99.11
   (S)-Dihydroorotate + O2 -> Hydrogen peroxide + Orotate  (cytosol)
   Genes: WP_060856323.1

19. IMP dehydrogenase (IMPD), EC 1.1.1.205
   H2O + IMP + NAD+ -> H+ + NADH + Xanthosine 5'-phosphate  (cytosol)
   Genes: WP_060816622.1 or WP_060816769.1 or WP_060818667.1

20. GMP synthase (GMPS), EC 6.3.5.2
   ATP + Ammonium + Xanthosine 5'-phosphate -> AMP + GMP + 2 H+ + Diphosphate  (cytosol)
   Genes: WP_060817586.1

21. GMP synthase (GMPS2), EC 6.3.5.2
   ATP + L-Glutamine + H2O + Xanthosine 5'-phosphate -> AMP + L-Glutamate + GMP + 2 H+ + Diphosphate  (cytosol)
   Genes: WP_060816768.1 or WP_060817586.1

22. Orotidine-5'-phosphate decarboxylase (OMPDC), EC 4.1.1.23
   H+ + Orotidine 5'-phosphate -> CO2 + UMP  (cytosol)
   Genes: WP_060857991.1

23. Phosphoribosylaminoimidazolesuccinocarboxamide synthase (PRASCSi), EC 6.3.2.6
   5-amino-1-(5-phospho-D-ribosyl)imidazole-4-carboxylate + L-Aspartate + ATP -> (S)-2-[5-Amino-1-(5-phospho-D-ribosyl)imidazole-4-carboxamido]succinate + ADP + H+ + Phosphate  (cytosol)
   Genes: WP_060857068.1